Organism: Mus musculus (translated from human by orthology)
Modification: phosphorylation
Evidence: text mining, prediction, high-throughput screens or automatic expansion of pathway diagrams; not curated as such by hand; the effect may be indirect

Proteins and sites reported downstream:
1. Bcl10: Ser138 [REACH; PMID 20466000]
2. Dnm1l: Ser616 [REACH, Sparser; PMID 33723235]; Ser622 [REACH, Sparser; PMID 33723235]
3. Eef2: Thr57 [REACH; PMID 31611819]
4. Grk5: Ser484 [PhosphoNetworks]
5. [this protein]: Thr561 [Reactome]
6. Mapk1: Thr183 [NCI-PID; PMID 16691505]; Tyr185 [NCI-PID; PMID 16691505]
7. Mapk3: Thr203 [NCI-PID; PMID 16691505]; Tyr205 [NCI-PID; PMID 16691505]
8. Mmp14: Thr567 [REACH; PMID 27270613]; Ser577 [REACH; PMID 27270613]
9. Nfkb2: Ser23 [PhosphoNetworks]; Ser99 [NCI-PID; PMID 11239468, 11687592, 15140882]; Ser108 [NCI-PID; PMID 11239468, 11687592, 15140882]; Ser115 [NCI-PID; PMID 11239468, 11687592, 15140882]; Ser123 [NCI-PID; PMID 11239468, 11687592, 15140882]; Ser717 [PhosphoNetworks]
10. Rela: Ser534 [REACH; PMID 23343355, 26065007]; Ser538 [REACH; PMID 23343355, 26065007]
11. Rps6ka2: Ser218 [PhosphoNetworks]
12. Slc12a5: Ser940 [REACH; PMID 34833037]; Ser963 [REACH; PMID 34833037]

Upstream protein: Map3k14
Protein name: Mitogen-activated protein kinase kinase kinase 14